A KEGG organism pathway
Organism: Pseudomonas coronafaciens pv. oryzae (Prokaryotes > Bacteria > other Gammaproteobacteria > Pseudomonas)
Derived from the reference map by orthology, which does not show that the pathway is active here.

Reactions:
UDP-N-acetyl-alpha-D-glucosamine => UDP-N-acetyl-3-(1-carboxyvinyl)-D-glucosamine. Phosphoenolpyruvate + UDP-N-acetyl-alpha-D-glucosamine <=> UDP-N-acetyl-3-(1-carboxyvinyl)-D-glucosamine + Orthophosphate (R00660, EC 2.5.1.7). Catalysed by UDP-N-acetylglucosamine 1-carboxyvinyltransferase: murA (POR16_04685).
UDP-N-acetyl-3-(1-carboxyvinyl)-D-glucosamine => UDP-N-acetylmuramate. UDP-N-acetylmuramate + NAD+ <=> UDP-N-acetyl-3-(1-carboxyvinyl)-D-glucosamine + NADH + H+ (R03191, EC 1.3.1.98). Catalysed by UDP-N-acetylmuramate dehydrogenase: murB (POR16_16585).
UDP-N-acetylmuramate => UDP-N-acetylmuramoyl-L-alanine. ATP + UDP-N-acetylmuramate + L-Alanine <=> ADP + Orthophosphate + UDP-N-acetylmuramoyl-L-alanine (R03193, EC 6.3.2.8). Catalysed by UDP-N-acetylmuramate--alanine ligase: murC (POR16_04855).
UDP-N-acetylmuramoyl-L-alanine => UDP-N-acetylmuramoyl-L-alanyl-D-glutamate. ATP + UDP-N-acetylmuramoyl-L-alanine + D-Glutamate <=> ADP + Orthophosphate + UDP-N-acetylmuramoyl-L-alanyl-D-glutamate (R02783, EC 6.3.2.9). Catalysed by UDP-N-acetylmuramoylalanine--D-glutamate ligase: POR16_04840.
UDP-N-acetylmuramoyl-L-alanyl-gamma-D-glutamyl-L-lysine + D-Alanyl-D-alanine => UDPMurNAc(oyl-L-Ala-D-gamma-Glu-L-Lys-D-Ala-D-Ala). ATP + UDP-N-acetylmuramoyl-L-alanyl-gamma-D-glutamyl-L-lysine + D-Alanyl-D-alanine <=> ADP + Orthophosphate + UDPMurNAc(oyl-L-Ala-D-gamma-Glu-L-Lys-D-Ala-D-Ala) (R04573, EC 6.3.2.10). Catalysed by UDP-N-acetylmuramoyl-tripeptide--D-alanyl-D-alanine ligase: murF (POR16_04830).
UDPMurNAc(oyl-L-Ala-D-gamma-Glu-L-Lys-D-Ala-D-Ala) + di-trans,poly-cis-Undecaprenyl phosphate => MurAc(oyl-L-Ala-D-gamma-Glu-L-Lys-D-Ala-D-Ala)-diphospho-undecaprenol. UDPMurNAc(oyl-L-Ala-D-gamma-Glu-L-Lys-D-Ala-D-Ala) + di-trans,poly-cis-Undecaprenyl phosphate <=> UMP + MurAc(oyl-L-Ala-D-gamma-Glu-L-Lys-D-Ala-D-Ala)-diphospho-undecaprenol (R05629, EC 2.7.8.13). Catalysed by phospho-N-acetylmuramoyl-pentapeptide-transferase: POR16_04835.
MurAc(oyl-L-Ala-D-gamma-Glu-L-Lys-D-Ala-D-Ala)-diphospho-undecaprenol => Undecaprenyl-diphospho-N-acetylmuramoyl-(N-acetylglucosamine)-L-alanyl-gamma-D-glutamyl-L-lysyl-D-alanyl-D-alanine. MurAc(oyl-L-Ala-D-gamma-Glu-L-Lys-D-Ala-D-Ala)-diphospho-undecaprenol + UDP-N-acetyl-alpha-D-glucosamine <=> Undecaprenyl-diphospho-N-acetylmuramoyl-(N-acetylglucosamine)-L-alanyl-gamma-D-glutamyl-L-lysyl-D-alanyl-D-alanine + UDP (R05662, EC 2.4.1.227). Catalysed by UDP-N-acetylglucosamine--N-acetylmuramyl-(pentapeptide) pyrophosphoryl-undecaprenol N-acetylglucosamine transferase: murG (POR16_04850).
UDP-N-acetylmuramoyl-L-alanyl-D-glutamate => UDP-N-acetylmuramoyl-L-alanyl-gamma-D-glutamyl-meso-2,6-diaminopimelate. ATP + UDP-N-acetylmuramoyl-L-alanyl-D-glutamate + meso-2,6-Diaminoheptanedioate <=> ADP + Orthophosphate + UDP-N-acetylmuramoyl-L-alanyl-gamma-D-glutamyl-meso-2,6-diaminopimelate (R02788, EC 6.3.2.13). Catalysed by UDP-N-acetylmuramoyl-L-alanyl-D-glutamate--2,6-diaminopimelate ligase: POR16_04825.
UDP-N-acetylmuramoyl-L-alanyl-gamma-D-glutamyl-meso-2,6-diaminopimelate + D-Alanyl-D-alanine => UDP-N-acetylmuramoyl-L-alanyl-D-glutamyl-6-carboxy-L-lysyl-D-alanyl-D-alanine. ATP + UDP-N-acetylmuramoyl-L-alanyl-gamma-D-glutamyl-meso-2,6-diaminopimelate + D-Alanyl-D-alanine <=> ADP + Orthophosphate + UDP-N-acetylmuramoyl-L-alanyl-D-glutamyl-6-carboxy-L-lysyl-D-alanyl-D-alanine (R04617, EC 6.3.2.10). Catalysed by UDP-N-acetylmuramoyl-tripeptide--D-alanyl-D-alanine ligase: murF.
UDP-N-acetylmuramoyl-L-alanyl-D-glutamyl-6-carboxy-L-lysyl-D-alanyl-D-alanine + di-trans,poly-cis-Undecaprenyl phosphate => Undecaprenyl-diphospho-N-acetylmuramoyl-L-alanyl-D-glutamyl-meso-2,6-diaminopimeloyl-D-alanyl-D-alanine. UDP-N-acetylmuramoyl-L-alanyl-D-glutamyl-6-carboxy-L-lysyl-D-alanyl-D-alanine + di-trans,poly-cis-Undecaprenyl phosphate <=> UMP + Undecaprenyl-diphospho-N-acetylmuramoyl-L-alanyl-D-glutamyl-meso-2,6-diaminopimeloyl-D-alanyl-D-alanine (R05630, EC 2.7.8.13). Catalysed by phospho-N-acetylmuramoyl-pentapeptide-transferase: POR16_04835.
Undecaprenyl-diphospho-N-acetylmuramoyl-L-alanyl-D-glutamyl-meso-2,6-diaminopimeloyl-D-alanyl-D-alanine => Undecaprenyl-diphospho-N-acetylmuramoyl-(N-acetylglucosamine)-L-alanyl-D-glutamyl-meso-2,6-diaminopimeloyl-D-alanyl-D-alanine. Undecaprenyl-diphospho-N-acetylmuramoyl-L-alanyl-D-glutamyl-meso-2,6-diaminopimeloyl-D-alanyl-D-alanine + UDP-N-acetyl-alpha-D-glucosamine <=> Undecaprenyl-diphospho-N-acetylmuramoyl-(N-acetylglucosamine)-L-alanyl-D-glutamyl-meso-2,6-diaminopimeloyl-D-alanyl-D-alanine + UDP (R05032, EC 2.4.1.227). Catalysed by UDP-N-acetylglucosamine--N-acetylmuramyl-(pentapeptide) pyrophosphoryl-undecaprenol N-acetylglucosamine transferase: murG.
UDP-N-acetyl-3-(1-carboxyvinyl)-D-glucosamine => UDP-N-acetylmuramate. UDP-N-acetylmuramate + NADP+ <=> UDP-N-acetyl-3-(1-carboxyvinyl)-D-glucosamine + NADPH + H+ (R03192, EC 1.3.1.98). Catalysed by UDP-N-acetylmuramate dehydrogenase: murB.
D-Alanine <=> D-Alanyl-D-alanine. ATP + 2 D-Alanine <=> ADP + Orthophosphate + D-Alanyl-D-alanine (R01150, EC 6.3.2.4). Catalysed by D-alanine-D-alanine ligase: POR16_04860, ddlA (POR16_05735).
trans,trans-Farnesyl diphosphate => di-trans,poly-cis-Undecaprenyl diphosphate. trans,trans-Farnesyl diphosphate + 8 Isopentenyl diphosphate <=> di-trans,poly-cis-Undecaprenyl diphosphate + 8 Diphosphate (R06447, EC 2.5.1.31). Catalysed by undecaprenyl diphosphate synthase: uppS (POR16_17495).
di-trans,poly-cis-Undecaprenyl diphosphate => di-trans,poly-cis-Undecaprenyl phosphate. di-trans,poly-cis-Undecaprenyl diphosphate + H2O <=> di-trans,poly-cis-Undecaprenyl phosphate + Orthophosphate (R05627, EC 3.6.1.27). Catalysed by undecaprenyl-diphosphatase: POR16_13465.

Other genes on the map:
mtgA (POR16_23350): monofunctional biosynthetic peptidoglycan transglycosylase [K03814; EC 2.4.99.28]
POR16_01695: PBP1A family penicillin-binding protein [K05366; EC 2.4.99.28, 3.4.16.4]
mrcB (POR16_19965): penicillin-binding protein 1B [K05365; EC 2.4.99.28, 3.4.16.4]
pbpC (POR16_03070): peptidoglycan glycosyltransferase PbpC [K05367; EC 2.4.99.28]
ftsW (POR16_04845): putative lipid II flippase FtsW [K03588; EC 2.4.99.28]
rodA (POR16_03190): rod shape-determining protein RodA [K05837; EC 2.4.99.28]
mrdA (POR16_03185): penicillin-binding protein 2 [K05515; EC 3.4.16.4]
mrdA (POR16_10875): penicillin-binding protein 2 [K05515; EC 3.4.16.4]
POR16_04820: penicillin-binding protein 2 [K03587; EC 3.4.16.4]
POR16_03210: serine-type D-Ala-D-Ala carboxypeptidase [K07258; EC 3.4.16.4]
dacB (POR16_09675): D-alanyl-D-alanine carboxypeptidase/D-alanyl-D-alanine-endopeptidase [K07259; EC 3.4.16.4, 3.4.21.-]

Compounds on the reference map, across all species:
UDP-N-acetyl-alpha-D-glucosamine; D-Alanine; trans,trans-Farnesyl diphosphate; UDP-N-acetylmuramoyl-L-alanyl-D-glutamate; D-Alanyl-D-alanine; UDP-N-acetylmuramate; UDP-N-acetylmuramoyl-L-alanine; di-trans,poly-cis-Undecaprenyl diphosphate; UDP-N-acetyl-3-(1-carboxyvinyl)-D-glucosamine; UDPMurNAc(oyl-L-Ala-D-gamma-Glu-L-Lys-D-Ala-D-Ala); MurAc(oyl-L-Ala-D-gamma-Glu-L-Lys-D-Ala-D-Ala)-diphospho-undecaprenol; UDP-N-acetylmuramoyl-L-alanyl-gamma-D-glutamyl-meso-2,6-diaminopimelate; UDP-N-acetylmuramoyl-L-alanyl-D-glutamyl-6-carboxy-L-lysyl-D-alanyl-D-alanine; UDP-N-acetylmuramoyl-L-alanyl-gamma-D-glutamyl-L-lysine; Undecaprenyl-diphospho-N-acetylmuramoyl-(N-acetylglucosamine)-L-alanyl-gamma-D-glutamyl-L-lysyl-D-alanyl-D-alanine; Undecaprenyl-diphospho-N-acetylmuramoyl-(N-acetylglucosamine)-L-alanyl-D-isoglutaminyl-L-lysyl-D-alanyl-D-alanine; Undecaprenyl-diphospho-N-acetylmuramoyl-(N-acetylglucosamine)-L-alanyl-D-isoglutaminyl-L-lysyl-(glycyl)5-D-alanyl-D-alanine; Crosslinked peptidoglycan; Undecaprenyl-diphospho-N-acetylmuramoyl-L-alanyl-D-glutamyl-meso-2,6-diaminopimeloyl-D-alanyl-D-alanine; Undecaprenyl-diphospho-N-acetylmuramoyl-(N-acetylglucosamine)-L-alanyl-D-glutamyl-meso-2,6-diaminopimeloyl-D-alanyl-D-alanine; Undecaprenyl-diphospho-N-acetylmuramoyl-(N-acetylglucosamine)-L-alanyl-D-isoglutaminyl-L-lysyl-(glycyl)-D-alanyl-D-alanine; Undecaprenyl-diphospho-N-acetylmuramoyl-(N-acetylglucosamine)-L-alanyl-D-isoglutaminyl-L-lysyl-(glycyl)3-D-alanyl-D-alanine; Undecaprenyl-diphospho-N-acetylmuramoyl-(N-acetylglucosamine)-L-alanyl-gamma-D-glutamyl-L-lysyl-(L-alanyl-L-alanyl)-D-alanyl-D-alanine; Undecaprenyl-diphospho-N-acetylmuramoyl-(N-acetylglucosamine)-L-alanyl-gamma-D-glutamyl-L-lysyl-(L-alanyl)-D-alanyl-D-alanine; di-trans,poly-cis-Undecaprenyl phosphate; di-trans,poly-cis-Undecaprenol; UDP-N-acetyl-alpha-D-muramoyl-L-alanyl-L-glutamate

Name of this pathway: Peptidoglycan biosynthesis - Pseudomonas coronafaciens pv. oryzae
KEGG pathway pcof00550
Class: Metabolism > Glycan biosynthesis and metabolism

Peptidoglycan is a macromolecule made of long aminosugar strands cross-linked by short peptides. It forms the cell wall in bacteria surrounding the cytoplasmic membrane. The glycan strands are typically comprised of repeating N-acetylglucosamine (GlcNAc) and N-acetylmuramic acid (MurNAc) disaccharides. Each MurNAc is linked to a peptide of three to five amino acid residues. Disaccharide subunits are first assembled on the cytoplasmic side of the bacterial membrane on a polyisoprenoid anchor (lipid I and II). Polymerization of disaccharide subunits by transglycosylases and cross-linking of glycan strands by transpeptidases occur on the other side of the membrane. Bacterial cell wall biosynthesis inhibitors form a major class of antibiotics.

Related pathways:
D-Amino acid metabolism; Amino sugar and nucleotide sugar metabolism; Terpenoid backbone biosynthesis
